HES6: predicted functional interactions
Reactome functional interaction network. Organism: Homo sapiens.

HES6 has a predicted functional interaction (classifier score) with ERF (0.93), HES3 (0.90), HOXC8 (0.91), MSC (0.89), MXD1 (0.89), MXD4 (0.89), NAB2 (0.91), NEUROG3 (0.91), RLIM (0.89), SNAI3 (0.90), TCF7L2 (0.90), TLE2 (0.92), TLE3 (0.95), TLE4 (0.97), TLE5 (0.89), ZNF195 (0.91), ZNF83 (0.90).